Organism: Psychrobacillus glaciei PB01, genome GCF_008973485.1 (Bacilli); 5 of 5 orthologous groups of one pathway present.

- GcvP1, Glycine cleavage system protein P (pyridoxal-binding), N-terminal domain (COG0403; EC 1.4.4.2): PB01_RS11530 (WP_151702041.1, 448 aa)
  N(6)-[(R)-lipoyl]-L-lysyl-[glycine-cleavage complex H protein] + glycine + H(+) = N(6)-[(R)-S(8)-aminomethyldihydrolipoyl]-L-lysyl-[glycine-cleavage complex H protein] + CO2
- GcvP2, Glycine cleavage system protein P (pyridoxal-binding), C-terminal domain (COG1003; EC 1.4.4.2): PB01_RS11525 (WP_151700334.1, 486 aa)
  N(6)-[(R)-lipoyl]-L-lysyl-[glycine-cleavage complex H protein] + glycine + H(+) = N(6)-[(R)-S(8)-aminomethyldihydrolipoyl]-L-lysyl-[glycine-cleavage complex H protein] + CO2
- GcvT, Glycine cleavage system protein T (aminomethyltransferase) (COG0404; EC 2.1.2.10): PB01_RS11535 (WP_151700335.1, 367 aa)
  N(6)-[(R)-S(8)-aminomethyldihydrolipoyl]-L-lysyl-[protein] + (6S)-5,6,7,8-tetrahydrofolate = N(6)-[(R)-dihydrolipoyl]-L-lysyl-[protein] + (6R)-5,10-methylene-5,6,7,8-tetrahydrofolate + NH4(+)
- GcvH, Glycine cleavage system protein H (lipoate-binding) (COG0509): PB01_RS13865 (WP_151700745.1, 126 aa)
- Lpd, Dihydrolipoyl dehydrogenase (COG1249; EC 1.8.1.4): PB01_RS05500 (WP_151699269.1, 470 aa), PB01_RS10305 (WP_151700131.1, 469 aa), PB01_RS11370 (WP_151700304.1, 476 aa), PB01_RS18860 (WP_151701607.1, 476 aa)
  N(6)-[(R)-dihydrolipoyl]-L-lysyl-[protein] + NAD(+) = N(6)-[(R)-lipoyl]-L-lysyl-[protein] + NADH + H(+)

Pathway or system: Glycine cleavage.
